Organism: Avicennia marina
Source: MapMan bin assignment (PLAZA 5.0)

Subunit alpha (3):
MSTRG.17873, MSTRG.219, MSTRG.8321

Subunit beta (1):
MSTRG.13642

MapMan bin: Amino acid metabolism > biosynthesis > shikimate family > tryptophan > anthranilate synthase heterodimer
Identifier: 4.1.5.3.1
Parent bin: Amino acid metabolism > biosynthesis > shikimate family > tryptophan
Child terms with annotated genes: Amino acid metabolism > biosynthesis > shikimate family > tryptophan > anthranilate synthase heterodimer > subunit alpha (3); Amino acid metabolism > biosynthesis > shikimate family > tryptophan > anthranilate synthase heterodimer > subunit beta (1)
